MapMan bin: Nutrient uptake > metal homeostasis > copper
Species: Brassica napus
Database: MapMan bin assignment (PLAZA 5.0)
Identifier: 25.4.3
Parent bin: Nutrient uptake > metal homeostasis
Child terms with annotated genes: Nutrient uptake > metal homeostasis > copper > regulation (41); Nutrient uptake > metal homeostasis > copper > uptake transport (34)

Nutrient uptake > metal homeostasis > copper > regulation (41):
- A04p03650
- C09p57670
- A05p17470
- A04p31440
- C04p35500
- A07p08730
- A10p20800
- C06p23990
- C07p13570
- A07p23180
- C06p24010
- C06p23960
- A04p03660
- C08p32280
- C06p24000
- C04p68850
- A09p49910
- A09p49900
- A04p03670
- C04p35570
- C08p32250
- C04p35560
- A09p49890
- C06p16060
- C07p13560
- A02p05110
- A02p17240
- C04p35580
- C04p35520
- C03p01890
- A04p03710
- A07p23190
- C06p45290
- C02p10160
- C02p28880
- A07p37550
- A07p08740
- C08p32290
- A05p02160
- A08p00650
- C03p92710

Nutrient uptake > metal homeostasis > copper > uptake transport (34):
- C09p51490
- C08p31560
- A09p49220
- A04p03920
- A02p06410
- A05p08060
- A03p11820
- C02p12690
- A02p07270
- A10p16470
- A07p22850
- A10p19370
- A02p07260
- C03p11710
- C09p51530
- C03p71080
- C05p57460
- A03p11810
- C03p02160
- C09p51550
- C02p12670
- C09p55580
- C03p13880
- A10p16440
- C04p36280
- A03p01750
- C04p09960
- A03p10190
- C02p02020
- C06p23430
- A06p20650
- C02p12680
- C03p13870
- C01p32980
